L-histidine biosynthesis in Nostoc minutum NIES-26

Class: Amino-acid biosynthesis. Proteins placed by automatic annotation (unreviewed entries).

Sub-pathway: L-histidine from 5-phospho-alpha-D-ribose 1-diphosphate
Step 1 of 9: ATP phosphoribosyltransferase (EC 2.4.2.17). Genes: hisG (A6770_06075, A0A367Q8V5)
  1-(5-phospho-beta-D-ribosyl)-ATP + diphosphate = 5-phospho-alpha-D-ribose 1-diphosphate + ATP [RHEA:18473]
Step 3 of 9: phosphoribosyl-AMP cyclohydrolase (EC 3.5.4.19); phosphoribosyl-ATP diphosphatase (EC 3.6.1.31). Genes: hisI (A6770_11960, A0A367RVC6)
  1-(5-phospho-beta-D-ribosyl)-5'-AMP + H2O = 1-(5-phospho-beta-D-ribosyl)-5-[(5-phospho-beta-D-ribosylamino)methylideneamino]imidazole-4-carboxamide [RHEA:20049]
  1-(5-phospho-beta-D-ribosyl)-ATP + H2O = 1-(5-phospho-beta-D-ribosyl)-5'-AMP + diphosphate + H(+) [RHEA:22828]
Step 4 of 9: 1-(5-phosphoribosyl)-5-[(5-phosphoribosylamino)methylideneamino]imidazole-4-carboxamide isomerase (EC 5.3.1.16). Genes: hisA (A6770_19255, A0A367R671)
  1-(5-phospho-beta-D-ribosyl)-5-[(5-phospho-beta-D-ribosylamino)methylideneamino]imidazole-4-carboxamide = 5-[(5-phospho-1-deoxy-D-ribulos-1-ylimino)methylamino]-1-(5-phospho-beta-D-ribosyl)imidazole-4-carboxamide [RHEA:15469]
Step 5 of 9: imidazole glycerol-phosphate synthase (EC 4.3.2.10). Genes: hisF (A6770_26115, A0A367QSP9)
  5-[(5-phospho-1-deoxy-D-ribulos-1-ylimino)methylamino]-1-(5-phospho-beta-D-ribosyl)imidazole-4-carboxamide + L-glutamine = D-erythro-1-(imidazol-4-yl)glycerol 3-phosphate + 5-amino-1-(5-phospho-beta-D-ribosyl)imidazole-4-carboxamide + L-glutamate + H(+) [RHEA:24793]
Step 5 of 9: imidazole glycerol-phosphate synthase (EC 4.3.2.10); glutaminase (EC 3.5.1.2). Genes: hisH (A6770_03070, A0A367QKT8)
  5-[(5-phospho-1-deoxy-D-ribulos-1-ylimino)methylamino]-1-(5-phospho-beta-D-ribosyl)imidazole-4-carboxamide + L-glutamine = D-erythro-1-(imidazol-4-yl)glycerol 3-phosphate + 5-amino-1-(5-phospho-beta-D-ribosyl)imidazole-4-carboxamide + L-glutamate + H(+) [RHEA:24793]
  L-glutamine + H2O = L-glutamate + NH4(+) [RHEA:15889]
Step 6 of 9: imidazoleglycerol-phosphate dehydratase (EC 4.2.1.19). Genes: hisB (A6770_24955, A0A367QX61)
  D-erythro-1-(imidazol-4-yl)glycerol 3-phosphate = 3-(imidazol-4-yl)-2-oxopropyl phosphate + H2O [RHEA:11040]
Step 7 of 9: histidinol-phosphate transaminase (EC 2.6.1.9). Genes: hisC (A6770_32670, A0A367Q616), hisC (A6770_31815, A0A367Q814)
  L-histidinol phosphate + 2-oxoglutarate = 3-(imidazol-4-yl)-2-oxopropyl phosphate + L-glutamate [RHEA:23744]
Step 9 of 9: histidinol dehydrogenase (EC 1.1.1.23). Genes: hisD (A6770_23460, A0A367QY13), hisD (A6770_00435, A0A367R012)
  L-histidinol + 2 NAD(+) + H2O = L-histidine + 2 NADH + 3 H(+) [RHEA:20641]

Not placed at a step:
Other members. Genes: hisZ (A6770_10165, A0A367RZY1)
